# Cell cycle organisation > cytokinesis

Organism: Setaria viridis
Source: MapMan bin assignment (PLAZA 5.0)

Cell cycle organisation > cytokinesis > preprophase microtubule organization (22):
LOC117837631, LOC117837783, LOC117837832, LOC117838292, LOC117838651, LOC117840780, LOC117841555, LOC117842794, LOC117843809, LOC117844965, LOC117846619, LOC117848283, LOC117853006, LOC117854776, LOC117860580, LOC117862307, LOC117863565, LOC117864058, LOC117864339, LOC117867018, Sevir.2G000700, Sevir.2G392100

Cell cycle organisation > cytokinesis > cell-plate formation (24):
LOC117852450, LOC117849495, LOC117840305, LOC117837848, LOC117845951, LOC117840734, LOC117839386, LOC117839807, LOC117845132, LOC117838914, LOC117848658, LOC117857532, LOC117848511, LOC117851368, LOC117844633, LOC117846074, Sevir.3G155366, LOC117854512, LOC117850336, LOC117849776, Sevir.2G191201, LOC117837766, LOC117862903, LOC117863443

Cell cycle organisation > cytokinesis > phragmoplast microtubule organization (13):
- LOC117837882 (kinesin-like protein KIN-12G)
- LOC117838633 (microtubule-associated protein RP/EB family member 1C)
- LOC117841496 (kinesin-like protein KIN-10A)
- LOC117842957 (serine/threonine-protein kinase TIO)
- LOC117844868 (kinesin-like protein KIN-12E)
- LOC117847968 (kinesin-like protein KIN-12F)
- LOC117852230 (serine/threonine-protein kinase TIO)
- LOC117852566 (65-kDa microtubule-associated protein 1)
- LOC117852900 (65-kDa microtubule-associated protein 1)
- LOC117856014 (65-kDa microtubule-associated protein 3)
- LOC117858926 (serine/threonine-protein kinase RUNKEL)
- LOC117862576 (microtubule-associated protein RP/EB family member 1A)
- LOC117863160 (kinesin-like protein KIN-12G)

Cell cycle organisation > cytokinesis > phragmoplast disassembly (13):
- LOC117857006 (mitogen-activated protein kinase kinase 1)
- LOC117857859 (kinesin-like protein KIN-7A)
- LOC117860619 (mitogen-activated protein kinase 2)
- LOC117861521 (mitogen-activated protein kinase kinase kinase NPK1)
- LOC117854121 (mitogen-activated protein kinase kinase SIPKK)
- LOC117837485 (mitogen-activated protein kinase 5)
- LOC117852185 (mitogen-activated protein kinase 1)
- LOC117855590 (katanin p80 WD40 repeat-containing subunit B1 homolog KTN80.4)
- LOC117847264 (katanin p80 WD40 repeat-containing subunit B1 homolog KTN80.4)
- LOC117849628 (mitogen-activated protein kinase kinase 1)
- LOC117837798 (katanin p80 WD40 repeat-containing subunit B1 homolog KTN80.4)
- LOC117837957 (mitogen-activated protein kinase 6)
- LOC117843776 (mitogen-activated protein kinase kinase kinase NPK1)

Cell cycle organisation > cytokinesis > endoplasmic reticulum (ER) reorganisation (30):
- LOC117866415 (protein ROOT HAIR DEFECTIVE 3 homolog 2)
- LOC117863253 (uncharacterized protein At2g24330)
- LOC117857517 (reticulon-like protein B4)
- LOC117850748 (reticulon-like protein B12)
- LOC117847107 (reticulon-like protein B11)
- LOC117862428 (reticulon-like protein B9)
- LOC117857049 (reticulon-like protein B12)
- LOC117859311 (uncharacterized protein At4g15545)
- LOC117862870 (uncharacterized protein At2g24330)
- LOC117849702 (reticulon-like protein B2)
- LOC117835127 (reticulon-like protein B8)
- LOC117849633 (reticulon-like protein B2)
- LOC117841688 (uncharacterized protein At2g24330)
- LOC117853051 (protein ROOT HAIR DEFECTIVE 3)
- LOC117849767 (uncharacterized protein At4g15545)
- LOC117836913 (uncharacterized protein At4g15545)
- LOC117849850 (protein ROOT HAIR DEFECTIVE 3 homolog 1)
- LOC117857594 (reticulon-like protein B2)
- LOC117850168 (protein ROOT HAIR DEFECTIVE 3)
- LOC117856617 (reticulon-like protein B9)
- LOC117847534 (uncharacterized protein At2g24330)
- LOC117850116 (reticulon-like protein B2)
- LOC117841676 (uncharacterized LOC117841676)
- LOC117836280 (reticulon-like protein B16)
- LOC140222987 (reticulon-like protein B9)
- LOC117863679 (uncharacterized protein At4g15545)
- LOC117852800 (reticulon-like protein B2)
- Sevir.7G067500
- LOC117848855 (reticulon-like protein B9)
- LOC117841970 (reticulon-like protein B8)

Identifier: 13.4
Parent bin: Cell cycle organisation
Child terms with annotated genes: Cell cycle organisation > cytokinesis > preprophase microtubule organization (22); Cell cycle organisation > cytokinesis > cell-plate formation (24); Cell cycle organisation > cytokinesis > phragmoplast microtubule organization (13); Cell cycle organisation > cytokinesis > phragmoplast disassembly (13); Cell cycle organisation > cytokinesis > endoplasmic reticulum (ER) reorganisation (30)
